One subsystem of EMBL GEMs Desulfobacter curvatus DSM 3379, a genome-scale metabolic model of Desulfobacter curvatus DSM 3379: 9 reactions and 10 genes.
The model file names no subsystems; reactions are grouped by the subsystem or pathway that their identifiers have in BiGG, VMH, KEGG or MetaCyc, so a group may be only a fragment of its pathway.

- ATP + Citrate + Coenzyme A -> Acetyl-CoA + ADP + Oxaloacetate + Phosphate in the cytosol. ATP-Citrate lyase (EC 4.1.3.6), encoded by WP_020589323.1 and WP_026259776.1.
- L-Malate + Nicotinamide adenine dinucleotide <-> H+ + Nicotinamide adenine dinucleotide - reduced + Oxaloacetate in the cytosol. Malate dehydrogenase (EC 1.1.1.37), encoded by WP_020587139.1.
- Citrate <-> Isocitrate in the cytosol. Aconitase (EC 4.2.1.3), encoded by WP_020588462.1 or WP_020589754.1.
- Cis-Aconitate + H2O <-> Isocitrate in the cytosol. Aconitase (half-reaction B, Isocitrate hydro-lyase) (EC 4.2.1.3), encoded by WP_020588462.1 or WP_020589754.1.
- Isocitrate + Nicotinamide adenine dinucleotide phosphate <-> 2-Oxoglutarate + CO2 + Nicotinamide adenine dinucleotide phosphate - reduced in the cytosol. Isocitrate dehydrogenase (NADP) (EC 1.1.1.42), encoded by WP_020589966.1.
- 2-Oxoglutarate + H+ -> CO2 + Succinic semialdehyde in the cytosol. 2 oxoglutarate decarboxylase (EC 4.1.1.71), encoded by WP_020589988.1.
- Citrate <-> Cis-Aconitate + H2O in the cytosol. Aconitase (half-reaction A, Citrate hydro-lyase) (EC 4.2.1.3), encoded by WP_020588462.1 or WP_020589754.1.
- Fumarate + H2O <-> L-Malate in the cytosol. Fumarase (EC 4.2.1.2), encoded by WP_020586905.1 or WP_020588450.1.
- Flavin adenine dinucleotide reduced + Fumarate -> Flavin adenine dinucleotide oxidized + Succinate in the cytosol. Succinate dehydrogenase (EC 1.3.5.1), encoded by WP_020587718.1.

Subsystem: Citric Acid Cycle